EMBL GEMs Comamonas composti DSM 21721: Alternate Carbon Metabolism
Organism: Comamonas composti DSM 21721
73 reactions and 68 genes.
The model file names no subsystems; reactions are grouped by the subsystem or pathway that their identifiers have in BiGG, VMH, KEGG or MetaCyc, so a group may be only a fragment of its pathway.

1. 2-dehydro-D-gluconate reductase (NADH)
   H+ + NADH + 2-Dehydro-D-gluconate => D-Gluconate + NAD+  (cytosol)
   Genes: WP_027015091.1

2. 5-dehydro-D-gluconate reductase, EC 1.1.1.69
   5-Dehydro-D-gluconate + H+ + NADPH <=> D-Gluconate + NADP+  (cytosol)
   Genes: WP_027015971.1

3. Gluconokinase, EC 2.7.1.12
   ATP + D-Gluconate => 6-Phospho-D-gluconate + ADP + H+  (cytosol)
   Genes: WP_051303424.1

4. 2-dehydro-D-gluconate reductase (NADPH), EC 1.1.1.215
   H+ + NADPH + 2-Dehydro-D-gluconate => D-Gluconate + NADP+  (cytosol)
   Genes: WP_027015091.1

5. 2hh24dd hydratase
   H2O + 2-Hydroxyhepta-2-4-dienedioate => 2,4-Dihydroxyhept-2-enedioate  (cytosol)
   Genes: WP_027014369.1

6. 2,4-dihydroxyhept-2-ene-1,7-dioic acid aldolase, EC 4.1.2.52
   2,4-Dihydroxyhept-2-enedioate => Pyruvate + Succinic semialdehyde  (cytosol)
   Genes: WP_027014442.1

7. Methylisocitrate lyase, EC 4.1.3.30
   Methylisocitrate <=> Pyruvate + Succinate  (cytosol)
   Genes: WP_027013748.1

8. 3-oxoacid CoA-transferase (Succinyl-CoA: 3-methylbutanoate)
   Succinyl-CoA + 3-Methylbutanoic acid <=> Succinate + Isovaleryl-CoA  (cytosol)
   Genes: WP_027014391.1

9. 4-methyl-2-oxopentaoate dehydrogenase (ferredoxin)
   4-Methyl-2-oxopentanoate + CoA + Ferredoxin (oxidized form 4:2) <=> CO2 + H+ + Isovaleryl-CoA + Ferredoxin (reduced form 4:2)  (cytosol)

10. 3-methyl-2-oxopentanoate dehydrogenase (ferredoxin)
   (S)-3-Methyl-2-oxopentanoate + CoA + Ferredoxin (oxidized form 4:2) <=> CO2 + H+ + 2-Methylbutanoyl-CoA + Ferredoxin (reduced form 4:2)  (cytosol)

11. Propanoyl-CoA: succinate CoA-transferase, EC 2.8.3.1
   Propanoyl-CoA + Succinate => Propionate (n-C3:0) + Succinyl-CoA  (cytosol)
   Genes: WP_027014463.1

12. Acetate-CoA ligase (ADP-forming), EC 6.2.1.13
   ATP + CoA + Propionate (n-C3:0) => ADP + Phosphate + Propanoyl-CoA  (cytosol)
   Genes: WP_027016465.1

13. 2-methylcitrate synthase, EC 2.3.3.5
   H2O + Oxaloacetate + Propanoyl-CoA => 2-Methylcitrate + CoA + H+  (cytosol)
   Genes: WP_027013744.1

14. 2-methylcitrate dehydratase, EC 4.2.1.79
   2-Methylcitrate => Cis-2-Methylaconitate + H2O  (cytosol)

15. 2-methylisocitrate dehydratase, EC 4.2.1.99
   Cis-2-Methylaconitate + H2O <=> Methylisocitrate  (cytosol)
   Genes: WP_027013745.1 or WP_027013807.1 or WP_027016620.1

16. Methylmalonyl-CoA mutase
   Succinyl-CoA => (S)-Methylmalonyl-CoA  (cytosol)
   Genes: WP_027015594.1

17. Methylmalonyl-CoA decarboxylase, EC 4.1.1.9
   H+ + (S)-Methylmalonyl-CoA => CO2 + Propanoyl-CoA  (cytosol)

18. Methylmalonyl-CoA epimerase, EC 5.1.99.1
   (R)-Methylmalonyl-CoA <=> (S)-Methylmalonyl-CoA  (cytosol)
   Genes: WP_027015142.1 or WP_027015579.1

19. Methylmalonyl-CoA mutase, EC 5.4.99.2
   Succinyl-CoA => (R)-Methylmalonyl-CoA  (cytosol)
   Genes: WP_027015594.1 or WP_051303583.1

20. Arabinose-5-phosphate isomerase, EC 5.3.1.13
   D-Ribulose 5-phosphate <=> D-Arabinose 5-phosphate  (cytosol)
   Genes: WP_027016263.1

21. N-acetylmuramate 6-phosphate hydrolase, EC 4.2.1.126
   N-acetylmuramate 6-phosphate + H2O => N-Acetyl-D-glucosamine 6-phosphate + D-Lactate  (cytosol)

22. N-acetylglucosamine-6-phosphate deacetylase, EC 3.5.1.25
   N-Acetyl-D-glucosamine 6-phosphate + H2O => Acetate + D-Glucosamine 6-phosphate  (cytosol)
   Genes: WP_027016702.1

23. Alcohol dehydrogenase (methanol), EC 1.1.1.244
   Methanol + NAD+ <=> Formaldehyde + H+ + NADH  (cytosol)
   Genes: WP_027014979.1 or WP_027015547.1

24. Alcohol dehydrogenase (glycerol), EC 1.1.1.72
   D-Glyceraldehyde + H+ + NADH <=> Glycerol + NAD+  (cytosol)
   Genes: WP_027015547.1 or WP_027016637.1

25. Glycerol dehydrogenase, EC 1.1.1.6
   Glycerol + NAD+ => Dihydroxyacetone + H+ + NADH  (cytosol)
   Genes: WP_027016640.1

26. Glycerol kinase, EC 2.7.1.30
   ATP + Glycerol => ADP + Glycerol 3-phosphate + H+  (cytosol)
   Genes: WP_027016137.1

27. Glycerol-3-phosphate dehydrogenase (NADP), EC 1.1.1.94
   Glycerol 3-phosphate + NADP+ <=> Dihydroxyacetone phosphate + H+ + NADPH  (cytosol)
   Genes: WP_027014774.1

28. Alkaline phosphatase, EC 3.1.3.2
   Dihydroxyacetone phosphate + H2O => Dihydroxyacetone + Phosphate  (cytosol)
   Genes: WP_027014058.1 or WP_027014059.1

29. Alcohol dehydrogenase (butanol), EC 1.1.1, 1.1.1.-
   NAD+ + Butanol <=> Butanal + H+ + NADH  (cytosol)
   Genes: WP_027015547.1

30. Aldehyde dehydrogenase (propanal, NADP)
   H2O + NADP+ + Propanal => 2 H+ + NADPH + Propionate (n-C3:0)  (cytosol)
   Genes: WP_027014216.1

31. Allantoate amidohydrolase, EC 3.5.3.9
   Allantoate + 2 H+ + 2 H2O => CO2 + 2 Ammonium + (-)-Ureidoglycolate  (cytosol)
   Genes: WP_027013923.1

32. Altronate hydrolase, EC 4.2.1.7
   D-Altronate => 2-Dehydro-3-deoxy-D-gluconate + H2O  (cytosol)
   Genes: WP_027016960.1

33. 2-dehydro-3-deoxygluconokinase, EC 2.7.1.45
   2-Dehydro-3-deoxy-D-gluconate + ATP => 2-Dehydro-3-deoxy-D-gluconate 6-phosphate + ADP + H+  (cytosol)
   Genes: WP_027017158.1

34. L-fucose isomerase, EC 5.3.1.3
   D Arabinose <=> D-Ribulose  (cytosol)
   Genes: WP_027013864.1

35. 3,5-cyclic-nucleotide phosphodiesterase
   H2O + Cyclic diguanosine monophosphate => H+ + 5-Phosphoguanylyl(3->5)guanosine  (cytosol)
   Genes: WP_027014636.1 or WP_027014782.1 or WP_027016143.1 or WP_027016759.1 or WP_034387589.1 or WP_034388081.1 or WP_051303538.1 or WP_084455242.1

36. Cytidine hydrolase, EC 3.2.2.8
   Cytidine + H2O => Cytosine + D-Ribose  (cytosol)

37. Ribokinase, EC 2.7.1.15
   ATP + D-Ribose => ADP + H+ + Alpha-D-Ribose 5-phosphate  (cytosol)

38. Beta-fructofuranosidase, EC 3.2.1.26
   H2O + Sucrose 6-phosphate => D-Fructose + D-Glucose 6-phosphate  (cytosol)

39. Xylose isomerase, EC 5.3.1.5
   D-Glucose <=> D-Fructose  (cytosol)

40. Phosphoglucomutase, EC 5.4.2.5
   D-Glucose 1-phosphate <=> D-Glucose 6-phosphate  (cytosol)
   Genes: WP_027014239.1 or WP_051303704.1

41. Formyl-CoA Transferase, EC 2.8.3.16
   Formyl-CoA + Oxalate <=> Formate + Oxalyl-CoA  (cytosol)
   Genes: WP_027016689.1 or WP_027016779.1

42. Glycerol-2-phosphate phosphatase, EC 3.1.3.19
   Glycerol 2-phosphate + H2O => Glycerol + Phosphate  (cytosol)
   Genes: WP_027014973.1

43. Galactarate dehydratase, EC 4.2.1.42
   D-Galactarate => 5-Dehydro-4-deoxy-D-glucarate + H2O  (cytosol)
   Genes: WP_027016960.1

44. 5-dehydro-4-deoxyglucarate aldolase, EC 4.1.2.20
   5-Dehydro-4-deoxy-D-glucarate => 2-Hydroxy-3-oxopropanoate + Pyruvate  (cytosol)

45. Hydroxypyruvate isomerase, EC 5.3.1.22
   Hydroxypyruvate <=> 2-Hydroxy-3-oxopropanoate  (cytosol)
   Genes: WP_027014265.1

46. Tartronate semialdehyde reductase, EC 1.1.1.60
   2-Hydroxy-3-oxopropanoate + H+ + NADH <=> (R)-Glycerate + NAD+  (cytosol)
   Genes: WP_027014263.1 or WP_027016112.1

47. Glucuronate isomerase (D-galacturonate), EC 5.3.1.12
   D-Galacturonate <=> D-Tagaturonate  (cytosol)

48. Tagaturonate reductase, EC 1.1.1.58
   D-Altronate + NAD+ <=> H+ + NADH + D-Tagaturonate  (cytosol)

49. Hydroxypyruvate reductase (NADH), EC 1.1.1.81
   H+ + Hydroxypyruvate + NADH => (R)-Glycerate + NAD+  (cytosol)
   Genes: WP_027015091.1 or WP_027015974.1

50. Hydroxypyruvate reductase (NADPH), EC 1.1.1.81
   H+ + Hydroxypyruvate + NADPH => (R)-Glycerate + NADP+  (cytosol)
   Genes: WP_027015091.1

51. Ketoinositol reductase
   Myo-Inositol + NADP+ <=> H+ + NADPH + 2-Inosose  (cytosol)

52. B-galactosidase, EC 3.2.1.23
   H2O + Lactose => D-Galactose + D-Glucose  (periplasm)
   Genes: WP_084455176.1

53. Lactaldehyde dehydrogenase, EC 1.2.1.22
   H2O + L-Lactaldehyde + NAD+ => 2 H+ + L-Lactate + NADH  (cytosol)
   Genes: WP_027014216.1 or WP_027016637.1

54. 2-oxopent-4-enoate hydratase, EC 4.2.1.80
   H2O + 2-Oxopent-4-enoate => 4-Hydroxy-2-oxopentanoate  (cytosol)
   Genes: WP_027014343.1 or WP_027014369.1 or WP_027015546.1

55. 4-hydroxy-2-oxopentanoate aldolase, EC 4.1.3.39
   4-Hydroxy-2-oxopentanoate => Acetaldehyde + Pyruvate  (cytosol)
   Genes: WP_027014341.1

56. Aldehyde dehydrogenase (acetaldehyde, NAD), EC 1.2.1.5
   Acetaldehyde + H2O + NAD+ => Acetate + 2 H+ + NADH  (cytosol)
   Genes: WP_027014216.1 or WP_027015679.1 or WP_027016633.1

57. Aldehyde dehydrogenase (acetaldehyde, NADP), EC 1.2.1.5
   Acetaldehyde + H2O + NADP+ => Acetate + 2 H+ + NADPH  (cytosol)
   Genes: WP_027014216.1

58. Phosphoglycolate phosphatase, EC 3.1.3.18
   2-Phosphoglycolate + H2O => Glycolate + Phosphate  (cytosol)
   Genes: WP_027015890.1 or WP_034387402.1 or WP_051303704.1

59. Glycolate oxidase
   Glycolate + Ubiquinone-8 => Glyoxylate + Ubiquinol-8  (cytosol)
   Genes: (WP_027014482.1 and WP_027016212.1) or (WP_027014482.1 and WP_027014484.1 and WP_027016212.1)

60. Glycolate oxidase
   Glycolate + Menaquinone 8 => Glyoxylate + Menaquinol 8  (cytosol)
   Genes: (WP_027014482.1 and WP_027016212.1) or (WP_027014482.1 and WP_027014484.1 and WP_027016212.1)

61. Glycolate oxidase
   2-Demethylmenaquinone 8 + Glycolate => 2-Demethylmenaquinol 8 + Glyoxylate  (cytosol)
   Genes: (WP_027014482.1 and WP_027016212.1) or (WP_027014482.1 and WP_027014484.1 and WP_027016212.1)

62. Phosphomannomutase, EC 5.4.2.8
   D-Mannose 1-phosphate <=> D-Mannose 6-phosphate  (cytosol)
   Genes: WP_027016466.1

63. Mannose 6-phosphate phosphatase
   H2O + D-Mannose 6-phosphate => D-Mannose + Phosphate  (cytosol)
   Genes: WP_051303382.1

64. Hexokinase (D-mannose:ATP), EC 2.7.1.7
   ATP + D-Mannose => ADP + H+ + D-Mannose 6-phosphate  (cytosol)

65. Taurine dioxygenase, EC 1.14.11.17
   2-Oxoglutarate + O2 + Taurine => Aminoacetaldehyde + CO2 + H+ + Sulfite + Succinate  (cytosol)
   Genes: WP_027014707.1

66. Trehalose-phosphatase, EC 3.1.3.12
   H2O + Alpha,alpha'-Trehalose 6-phosphate => Phosphate + Trehalose  (cytosol)
   Genes: WP_027015682.1

67. Alpha,alpha-trehalase, EC 3.2.1.28
   H2O + Trehalose => 2 D-Glucose  (cytosol)

68. UDPglucose 4-epimerase, EC 5.1.3.2
   UDPglucose <=> UDPgalactose  (cytosol)
   Genes: WP_027014023.1 or WP_027014920.1

69. Xylose isomerase, EC 5.3.1.5
   D-Xylose <=> D-Xylulose  (cytosol)

70. Xylulokinase, EC 2.7.1.17
   ATP + D-Xylulose => ADP + H+ + D-Xylulose 5-phosphate  (cytosol)
   Genes: WP_051303384.1

71. L-ribulose-phosphate 4-epimerase, EC 5.1.3.4
   L-Ribulose 5-phosphate <=> D-Xylulose 5-phosphate  (cytosol)
   Genes: WP_027017086.1

72. L-xylulokinase, EC 2.7.1.53
   ATP + L-Xylulose => ADP + H+ + L-Xylulose 5-phosphate  (cytosol)

73. L-xylulose 5-phosphate 3-epimerase, EC 5.1.3.22
   L-Xylulose 5-phosphate => L-Ribulose 5-phosphate  (cytosol)

Genes: WP_027015091.1, WP_027014369.1, WP_027015971.1, WP_027016263.1, WP_027016465.1, WP_027016702.1, WP_027014979.1, WP_027015547.1, WP_027016637.1, WP_027014216.1, WP_027015679.1, WP_027016633.1, WP_027014058.1, WP_027014059.1, WP_027013923.1, WP_027016960.1, WP_027013864.1, WP_027014636.1, WP_027014782.1, WP_027016143.1, WP_027016759.1, WP_034387589.1, WP_034388081.1, WP_051303538.1, WP_084455242.1, WP_027017158.1, WP_027014442.1, WP_027016689.1, WP_027016779.1, WP_027014973.1, WP_027014774.1, WP_027016640.1, WP_027014482.1, WP_027016212.1, WP_027014484.1, WP_027016137.1, WP_051303424.1, WP_027014341.1, WP_027014265.1, WP_027015974.1, WP_084455176.1, WP_027013748.1, WP_027013744.1, WP_027013745.1, WP_027013807.1, WP_027016620.1, WP_027015142.1, WP_027015579.1, WP_027015594.1, WP_051303583.1, WP_051303382.1, WP_027014391.1, WP_027014343.1, WP_027015546.1, WP_027015890.1, WP_034387402.1, WP_051303704.1, WP_027014239.1, WP_027016466.1, WP_027014463.1, WP_027017086.1, WP_027014707.1, WP_027015682.1, WP_027014263.1, WP_027016112.1, WP_027014023.1, WP_027014920.1, WP_051303384.1